Organism: Physcomitrium patens
Source: MapMan bin assignment (PLAZA 5.0)

Genes assigned to this bin (26):
LOC112274107, LOC112276881, LOC112277572, LOC112278079, LOC112279003, LOC112279035, LOC112279277, LOC112281296, LOC112282182, LOC112282875, LOC112283949, LOC112284109, LOC112284613, LOC112287718, LOC112287845, LOC112288580, LOC112288702, LOC112290125, LOC112292420, LOC112293924, LOC112295380, LOC112296057, Pp3c1_21370, Pp3c1_22180, Pp3c26_12400,
Pp3c7_5470

MapMan bin: RNA biosynthesis > transcriptional regulation > transcription factor (C3H-ZF)
Identifier: 15.5.16
Parent bin: RNA biosynthesis > transcriptional regulation
